Organism: Pseudoduganella dura. Proteins placed by automatic annotation (unreviewed entries).

Sub-pathway: xanthine from guanine
Step 1 of 1: guanine deaminase (EC 3.5.4.3). Genes: guaD (GJV26_08550, A0A6I3XIP2), guaD (GJV26_18345, A0A6I3XMI3)
  guanine + H2O + H(+) = xanthine + NH4(+) [RHEA:14665]

Pathway: guanine degradation (purine metabolism) in Pseudoduganella dura.
